Biotin biosynthesis in Volucribacter psittacicida

Class: Cofactor biosynthesis. Proteins placed by automatic annotation (unreviewed entries).

Sub-pathway: 7,8-diaminononanoate from 8-amino-7-oxononanoate (SAM route)
Step 1 of 1: adenosylmethionine--8-amino-7-oxononanoate transaminase (EC 2.6.1.62). Genes: bioA (EV694_0733, A0A4R1G430)
  (8S)-8-amino-7-oxononanoate + S-adenosyl-L-methionine = S-adenosyl-4-methylsulfanyl-2-oxobutanoate + (7R,8S)-7,8-diammoniononanoate [RHEA:16861]

Sub-pathway: biotin from 7,8-diaminononanoate
Step 1 of 2: dethiobiotin synthase (EC 6.3.3.3). Genes: bioD (EV694_0556, A0A4R1G1F3)
  (7R,8S)-7,8-diammoniononanoate + CO2 + ATP = (4R,5S)-dethiobiotin + ADP + phosphate + 3 H(+) [RHEA:15805]
Step 1 of 2: dethiobiotin synthase (EC 6.3.3.3). Genes: bioD (EV694_0737, A0A4V2PBR3)
  (7R,8S)-7,8-diammoniononanoate + CO2 + ATP = (4R,5S)-dethiobiotin + ADP + phosphate + 3 H(+) [RHEA:15805]
  (7R,8S)-8-amino-7-(carboxyamino)nonanoate + ATP = (4R,5S)-dethiobiotin + ADP + phosphate + H(+) [RHEA:63684]
Step 2 of 2: biotin synthase (EC 2.8.1.6). Genes: bioB (EV694_0624, A0A4R1G2W8)
  (4R,5S)-dethiobiotin + (sulfur carrier)-SH + 2 reduced [2Fe-2S]-[ferredoxin] + 2 S-adenosyl-L-methionine = (sulfur carrier)-H + biotin + 2 5'-deoxyadenosine + 2 L-methionine + 2 oxidized [2Fe-2S]-[ferredoxin] [RHEA:22060]

Not placed at a step:
Member: malonyl-[acyl-carrier protein] O-methyltransferase (EC 2.1.1.197). Genes: bioC (EV694_0736, A0A4R1FX74)
  malonyl-[ACP] + S-adenosyl-L-methionine = malonyl-[ACP] methyl ester + S-adenosyl-L-homocysteine [RHEA:17105]
